Beta-alanine biosynthesis in Steinernema carpocapsae

Class: Amino-acid biosynthesis. Proteins placed by automatic annotation (unreviewed entries).

Member: dihydropyrimidine dehydrogenase (NADP(+)) (EC 1.3.1.2). Genes: L596_016870 (A0A4U5NJ68)
  5,6-dihydrouracil + NADP(+) = uracil + NADPH + H(+) [RHEA:18093]
